Pathway: Butanoate metabolism - Enterococcus gallinarum
KEGG pathway ega00650
Organism: Enterococcus gallinarum (Prokaryotes > Bacteria > Bacilli > Enterococcus)
Derived from the reference map by orthology, which does not show that the pathway is active here.
Class: Metabolism > Carbohydrate metabolism

## GABA (gamma-Aminobutyrate) shunt (module M00027, partly present)
1. L-Glutamate => 4-Aminobutanoate. L-Glutamate <=> 4-Aminobutanoate + CO2 (R00261, EC 4.1.1.15). Catalysed by glutamate decarboxylase: AL523_03895.
2. 4-Aminobutanoate <=> Succinate semialdehyde. Reaction R01648 or R10178. No gene is listed for this step.
3. Succinate semialdehyde => Succinate. Succinate semialdehyde + NAD+ + H2O <=> Succinate + NADH + H+ (R00713, EC 1.2.1.16). Catalysed by succinate-semialdehyde dehydrogenase / glutarate-semialdehyde dehydrogenase: AL523_12800. Alternatively: Succinate semialdehyde + NADP+ + H2O <=> Succinate + NADPH + H+ (R00714, EC 1.2.1.16, 1.2.1.79). Catalysed by succinate-semialdehyde dehydrogenase / glutarate-semialdehyde dehydrogenase: AL523_12800.

## Further reactions
  Acetoacetyl-CoA + Acetyl-CoA => (S)-3-Hydroxy-3-methylglutaryl-CoA. (S)-3-Hydroxy-3-methylglutaryl-CoA + CoA <=> Acetyl-CoA + H2O + Acetoacetyl-CoA (R01978, EC 2.3.3.10). Catalysed by hydroxymethylglutaryl-CoA synthase: AL523_10105.
  Pyruvate => Acetyl-CoA. Acetyl-CoA + Formate <=> CoA + Pyruvate (R00212, EC 2.3.1.54). Catalysed by formate C-acetyltransferase: AL523_11015.
  Pyruvate => (S)-2-Acetolactate. (S)-2-Acetolactate + CO2 <=> 2 Pyruvate (R00226, EC 2.2.1.6). Catalysed by acetolactate synthase I/II/III large subunit: AL523_05965, ilvB (AL523_10260); acetolactate synthase I/III small subunit: AL523_18165.
  (S)-2-Acetolactate => (R)-Acetoin. (S)-2-Acetolactate <=> (R)-Acetoin + CO2 (R02948, EC 4.1.1.5). Catalysed by acetolactate decarboxylase: budA (AL523_05970).
  Pyruvate => Acetyl-CoA. 2 Reduced ferredoxin + Acetyl-CoA + CO2 + 2 H+ <=> 2 Oxidized ferredoxin + Pyruvate + CoA (R01196, EC 1.2.7.1). Catalysed by pyruvate-ferredoxin/flavodoxin oxidoreductase: nifJ (AL523_14370).
  Butanal => Butanoyl-CoA. Butanal + CoA + NAD+ <=> Butanoyl-CoA + NADH + H+ (R01172, EC 1.2.1.10). Catalysed by acetaldehyde dehydrogenase / alcohol dehydrogenase: AL523_07520.
  (R)-3-Hydroxybutanoyl-CoA <=> Crotonoyl-CoA. (R)-3-Hydroxybutanoyl-CoA <=> Crotonoyl-CoA + H2O (R03027, EC 4.2.1.55). Catalysed by 3-hydroxybutyryl-CoA dehydratase: AL523_14170.
  Glutaconyl-1-CoA => Crotonoyl-CoA. Glutaconyl-1-CoA <=> Crotonoyl-CoA + CO2 (R03028, EC 1.3.8.6, 7.2.4.5). Catalysed by carboxybiotin decarboxylase: AL523_04175; glutaconyl-CoA/methylmalonyl-CoA decarboxylase subunit gamma: AL523_04170.
